# Valine, leucine and isoleucine biosynthesis - Bacillus selenitireducens
KEGG pathway bse00290
Organism: Bacillus selenitireducens (Prokaryotes > Bacteria > Bacilli > Salisediminibacterium)
Projected from a reference pathway through KEGG orthologs, so not all of it need apply to this organism.
Class: Metabolism > Amino acid metabolism

## Valine/isoleucine biosynthesis, pyruvate => valine / 2-oxobutanoate => isoleucine (module M00019, complete in this genome)
1. Pyruvate => (S)-2-Acetolactate. (S)-2-Acetolactate + CO2 <=> 2 Pyruvate (R00226, EC 2.2.1.6). Catalysed by acetolactate synthase I/II/III large subunit: Bsel_2528; acetolactate synthase I/III small subunit: Bsel_2529.
2. (S)-2-Acetolactate <=> 3-Hydroxy-3-methyl-2-oxobutanoic acid (R05071, EC 1.1.1.86). Catalysed by ketol-acid reductoisomerase: Bsel_2530.
3. 3-Hydroxy-3-methyl-2-oxobutanoic acid <=> (R)-2,3-Dihydroxy-3-methylbutanoate. (R)-2,3-Dihydroxy-3-methylbutanoate + NADP+ <=> 3-Hydroxy-3-methyl-2-oxobutanoic acid + NADPH + H+ (R04440, EC 1.1.1.86). Catalysed by ketol-acid reductoisomerase: Bsel_2530.
* Alternative to steps 2-3: (S)-2-Acetolactate => (R)-2,3-Dihydroxy-3-methylbutanoate. (R)-2,3-Dihydroxy-3-methylbutanoate + NADP+ <=> (S)-2-Acetolactate + NADPH + H+ (R04439, EC 1.1.1.86). Catalysed by ketol-acid reductoisomerase: Bsel_2530.
4. (R)-2,3-Dihydroxy-3-methylbutanoate => 3-Methyl-2-oxobutanoic acid. (R)-2,3-Dihydroxy-3-methylbutanoate <=> 3-Methyl-2-oxobutanoic acid + H2O (R04441, EC 4.2.1.9). Catalysed by dihydroxy-acid dehydratase: Bsel_1132.
5. 3-Methyl-2-oxobutanoic acid => L-Valine. L-Valine + 2-Oxoglutarate <=> 3-Methyl-2-oxobutanoic acid + L-Glutamate (R01214, EC 2.6.1.42). Catalysed by branched-chain amino acid aminotransferase: Bsel_1960, Bsel_2527.
6. New starting compound: 2-Oxobutanoate => (S)-2-Aceto-2-hydroxybutanoate. Pyruvate + 2-Oxobutanoate <=> (S)-2-Aceto-2-hydroxybutanoate + CO2 (R08648, EC 2.2.1.6). Catalysed by acetolactate synthase I/II/III large subunit: Bsel_2528; acetolactate synthase I/III small subunit: Bsel_2529.
7. (S)-2-Aceto-2-hydroxybutanoate <=> (R)-3-Hydroxy-3-methyl-2-oxopentanoate (R05069, EC 1.1.1.86). Catalysed by ketol-acid reductoisomerase: Bsel_2530.
8. (R)-3-Hydroxy-3-methyl-2-oxopentanoate <=> (R)-2,3-Dihydroxy-3-methylpentanoate. (R)-2,3-Dihydroxy-3-methylpentanoate + NADP+ <=> (R)-3-Hydroxy-3-methyl-2-oxopentanoate + NADPH + H+ (R05068, EC 1.1.1.86). Catalysed by ketol-acid reductoisomerase: Bsel_2530.
9. (R)-2,3-Dihydroxy-3-methylpentanoate => (S)-3-Methyl-2-oxopentanoic acid. (R)-2,3-Dihydroxy-3-methylpentanoate <=> (S)-3-Methyl-2-oxopentanoic acid + H2O (R05070, EC 4.2.1.9). Catalysed by dihydroxy-acid dehydratase: Bsel_1132.
10. (S)-3-Methyl-2-oxopentanoic acid => L-Isoleucine. L-Isoleucine + 2-Oxoglutarate <=> (S)-3-Methyl-2-oxopentanoic acid + L-Glutamate (R02199, EC 2.6.1.42). Catalysed by branched-chain amino acid aminotransferase: Bsel_1960, Bsel_2527.

## Leucine biosynthesis, 2-oxoisovalerate => 2-oxoisocaproate (module M00432, complete in this genome)
1. 3-Methyl-2-oxobutanoic acid + Acetyl-CoA => alpha-Isopropylmalate. alpha-Isopropylmalate + CoA <=> Acetyl-CoA + 3-Methyl-2-oxobutanoic acid + H2O (R01213, EC 2.3.3.13). Catalysed by 2-isopropylmalate synthase: Bsel_2531.
2. alpha-Isopropylmalate <=> (2R,3S)-3-Isopropylmalate. alpha-Isopropylmalate <=> 2-Isopropylmaleate + H2O (R03968, EC 4.2.1.33). Catalysed by 3-isopropylmalate/(R)-2-methylmalate dehydratase large subunit: Bsel_2533; 3-isopropylmalate/(R)-2-methylmalate dehydratase small subunit: Bsel_2534. Then: (2R,3S)-3-Isopropylmalate <=> 2-Isopropylmaleate + H2O (R04001, EC 4.2.1.33). Catalysed by 3-isopropylmalate/(R)-2-methylmalate dehydratase large subunit: Bsel_2533; 3-isopropylmalate/(R)-2-methylmalate dehydratase small subunit: Bsel_2534.
3. (2R,3S)-3-Isopropylmalate => 4-Methyl-2-oxopentanoate. (2R,3S)-3-Isopropylmalate + NAD+ <=> (2S)-2-Isopropyl-3-oxosuccinate + NADH + H+ (R04426, EC 1.1.1.85). Catalysed by 3-isopropylmalate dehydrogenase: Bsel_2532. Then: 4-Methyl-2-oxopentanoate + CO2 <=> (2S)-2-Isopropyl-3-oxosuccinate (R01652). Non-enzymatic.

## Isoleucine biosynthesis, pyruvate => 2-oxobutanoate (module M00535, partly present)
1. Pyruvate => (R)-2-Methylmalate. Reaction R07399. No gene is listed for this step.
2. (R)-2-Methylmalate => 2-Methylmaleate. (R)-2-Methylmalate <=> 2-Methylmaleate + H2O (R03896, EC 4.2.1.35). Catalysed by 3-isopropylmalate/(R)-2-methylmalate dehydratase large subunit: Bsel_2533; 3-isopropylmalate/(R)-2-methylmalate dehydratase small subunit: Bsel_2534.
3. 2-Methylmaleate => D-erythro-3-Methylmalate. 2-Methylmaleate + H2O <=> D-erythro-3-Methylmalate (R03898, EC 4.2.1.35). Catalysed by 3-isopropylmalate/(R)-2-methylmalate dehydratase large subunit: Bsel_2533; 3-isopropylmalate/(R)-2-methylmalate dehydratase small subunit: Bsel_2534.
4. D-erythro-3-Methylmalate => 2-Oxobutanoate. 2-Oxobutanoate + CO2 + NADH + H+ <=> D-erythro-3-Methylmalate + NAD+ (R00994, EC 1.1.1.85). Catalysed by 3-isopropylmalate dehydrogenase: Bsel_2532.

## Further reactions
* L-Threonine => 2-Oxobutanoate. L-Threonine <=> 2-Oxobutanoate + Ammonia (R00996, EC 4.3.1.19). Catalysed by threonine dehydratase: Bsel_1934.
* 3-Methyl-2-oxobutanoic acid => L-Valine. L-Valine + H2O + NAD+ <=> 3-Methyl-2-oxobutanoic acid + Ammonia + NADH + H+ (R01434, EC 1.4.1.9). Catalysed by leucine dehydrogenase: Bsel_2256.
* (S)-3-Methyl-2-oxopentanoic acid => L-Isoleucine. L-Isoleucine + NAD+ + H2O <=> (S)-3-Methyl-2-oxopentanoic acid + Ammonia + NADH + H+ (R02196, EC 1.4.1.9). Catalysed by leucine dehydrogenase: Bsel_2256.
* L-Leucine <=> 4-Methyl-2-oxopentanoate. L-Leucine + H2O + NAD+ <=> 4-Methyl-2-oxopentanoate + Ammonia + NADH + H+ (R01088, EC 1.4.1.9). Catalysed by leucine dehydrogenase: Bsel_2256.
* L-Leucine <=> 4-Methyl-2-oxopentanoate. L-Leucine + 2-Oxoglutarate <=> 4-Methyl-2-oxopentanoate + L-Glutamate (R01090, EC 2.6.1.42). Catalysed by branched-chain amino acid aminotransferase: Bsel_1960, Bsel_2527.

## Modules complete in this genome
* Valine/isoleucine biosynthesis, pyruvate => valine / 2-oxobutanoate => isoleucine (M00019)
* Isoleucine biosynthesis, threonine => 2-oxobutanoate => isoleucine (M00570)
* Leucine biosynthesis, 2-oxoisovalerate => 2-oxoisocaproate (M00432)
